Peptidoglycan biosynthesis in Mariprofundus ferrinatatus

Class: Cell wall biogenesis. Proteins placed by automatic annotation (unreviewed entries).

Member: D-alanine--D-alanine ligase (EC 6.3.2.4). Genes: ddl (Ga0123462_1842, A0A2K8L5T3)
  2 D-alanine + ATP = D-alanyl-D-alanine + ADP + phosphate + H(+) [RHEA:11224]
Member: UDP-N-acetylmuramate dehydrogenase (EC 1.3.1.98). Genes: murB (Ga0123462_1843, A0A2K8LEI0)
  UDP-N-acetyl-alpha-D-muramate + NADP(+) = UDP-N-acetyl-3-O-(1-carboxyvinyl)-alpha-D-glucosamine + NADPH + H(+) [RHEA:12248]
Member: glutamate racemase (EC 5.1.1.3). Genes: murI (Ga0123462_0787, A0A2K8L2Z4)
  L-glutamate = D-glutamate [RHEA:12813]
Member: UDP-N-acetylmuramoyl-L-alanine--D-glutamate ligase (EC 6.3.2.9). Genes: murD (Ga0123462_1847, A0A2K8L5T9)
  UDP-N-acetyl-alpha-D-muramoyl-L-alanine + D-glutamate + ATP = UDP-N-acetyl-alpha-D-muramoyl-L-alanyl-D-glutamate + ADP + phosphate + H(+) [RHEA:16429]
Member: UDP-N-acetylglucosamine 1-carboxyvinyltransferase (EC 2.5.1.7). Genes: murA (Ga0123462_0364, A0A2K8L4S8)
  phosphoenolpyruvate + UDP-N-acetyl-alpha-D-glucosamine = UDP-N-acetyl-3-O-(1-carboxyvinyl)-alpha-D-glucosamine + phosphate [RHEA:18681]
Member: UDP-N-acetylmuramate--L-alanine ligase (EC 6.3.2.8). Genes: murC (Ga0123462_1844, A0A2K8L5X4)
  UDP-N-acetyl-alpha-D-muramate + L-alanine + ATP = UDP-N-acetyl-alpha-D-muramoyl-L-alanine + ADP + phosphate + H(+) [RHEA:23372]
Member: peptidoglycan glycosyltransferase (EC 2.4.99.28). Genes: mrdB (Ga0123462_0069, A0A2K8L0X5), mtgA (Ga0123462_1468, A0A2K8L8W6), Ga0123462_1749 (A0A2K8LE87)
  [GlcNAc-(1->4)-Mur2Ac(oyl-L-Ala-gamma-D-Glu-L-Lys-D-Ala-D-Ala)](n)-di-trans,octa-cis-undecaprenyl diphosphate + beta-D-GlcNAc-(1->4)-Mur2Ac(oyl-L-Ala-gamma-D-Glu-L-Lys-D-Ala-D-Ala)-di-trans,octa-cis-undecaprenyl diphosphate = [GlcNAc-(1->4)-Mur2Ac(oyl-L-Ala-gamma-D-Glu-L-Lys-D-Ala-D-Ala)](n+1)-di-trans,octa-cis-undecaprenyl diphosphate + di-trans,octa-cis-undecaprenyl diphosphate + H(+) [RHEA:23708]
Member: UDP-N-acetylmuramoyl-tripeptide--D-alanyl-D-alanine ligase (EC 6.3.2.10). Genes: Ga0123462_1849 (A0A2K8L6E7)
  D-alanyl-D-alanine + UDP-N-acetyl-alpha-D-muramoyl-L-alanyl-gamma-D-glutamyl-meso-2,6-diaminopimelate + ATP = UDP-N-acetyl-alpha-D-muramoyl-L-alanyl-gamma-D-glutamyl-meso-2,6-diaminopimeloyl-D-alanyl-D-alanine + ADP + phosphate + H(+) [RHEA:28374]
Member: phospho-N-acetylmuramoyl-pentapeptide-transferase (EC 2.7.8.13). Genes: mraY (Ga0123462_1848, A0A2K8L9W0)
  UDP-N-acetyl-alpha-D-muramoyl-L-alanyl-gamma-D-glutamyl-meso-2,6-diaminopimeloyl-D-alanyl-D-alanine + di-trans,octa-cis-undecaprenyl phosphate = di-trans,octa-cis-undecaprenyl diphospho-N-acetyl-alpha-D-muramoyl-L-alanyl-D-glutamyl-meso-2,6-diaminopimeloyl-D-alanyl-D-alanine + UMP [RHEA:28386]
Member: undecaprenyldiphospho-muramoylpentapeptide beta-N-acetylglucosaminyltransferase (EC 2.4.1.227). Genes: murG (Ga0123462_1845, A0A2K8L5U5)
  di-trans,octa-cis-undecaprenyl diphospho-N-acetyl-alpha-D-muramoyl-L-alanyl-D-glutamyl-meso-2,6-diaminopimeloyl-D-alanyl-D-alanine + UDP-N-acetyl-alpha-D-glucosamine = di-trans,octa-cis-undecaprenyl diphospho-[N-acetyl-alpha-D-glucosaminyl-(1->4)]-N-acetyl-alpha-D-muramoyl-L-alanyl-D-glutamyl-meso-2,6-diaminopimeloyl-D-alanyl-D-alanine + UDP + H(+) [RHEA:31227]
Other members. Genes: Ga0123462_0924 (A0A2K8L3G0), Ga0123462_1505 (A0A2K8L4X3), murJ (Ga0123462_0092, A0A2K8L547), Ga0123462_1850 (A0A2K8L626)
